One subsystem of EMBL GEMs Streptomyces clavuligerus F613 1, a genome-scale metabolic model of Streptomyces clavuligerus F613 1: 3 reactions and 5 genes.
The model file names no subsystems; reactions are grouped by the subsystem or pathway that their identifiers have in BiGG, VMH, KEGG or MetaCyc, so a group may be only a fragment of its pathway.

- D-Fructose 1-phosphate ⇌ Dihydroxyacetone phosphate + D-Glyceraldehyde in the cytosol. D Fructose 1 phosphate D glyceraldehyde 3 phosphate lyase (EC 4.1.2.13), encoded by CRV15_RS12170.
- GTP + H+ + D-Mannose 1-phosphate → GDP-D-mannose + Diphosphate in the cytosol. Mannose 1 phosphate guanylyltransferase (EC 2.7.7.13), encoded by CRV15_RS12320 or CRV15_RS25115 or manB.
- NAD+ + D-Sorbitol → D-Fructose + H+ + NADH in the cytosol. D sorbitol dehydrogenase  D fructose producing (EC 1.1.1.15), encoded by CRV15_RS20785.

Subsystem: Fructose and mannose metabolism